Organism: Utricularia gibba
Source: MapMan bin assignment (PLAZA 5.0)

Cytosolic (3):
unitig_699.g19812, unitig_748.g8467, unitig_899.g14821

Plastidial (1):
unitig_748.g8356

MapMan bin: Nutrient uptake > nitrogen assimilation > ammonium assimilation > glutamine synthetase activities
Identifier: 25.1.4.1
Parent bin: Nutrient uptake > nitrogen assimilation > ammonium assimilation
Child terms with annotated genes: Nutrient uptake > nitrogen assimilation > ammonium assimilation > glutamine synthetase activities > cytosolic glutamine synthetase (GLN1) (3); Nutrient uptake > nitrogen assimilation > ammonium assimilation > glutamine synthetase activities > plastidial glutamine synthetase (GLN2) (1)
